Vesicle trafficking > post-Golgi trafficking > target membrane fusion > membrane fusion complexes > Qc-type SNARE components
Brassica oleracea, MapMan bin assignment (PLAZA 5.0)

Identifier: 22.3.5.1.4
Parent bin: Vesicle trafficking > post-Golgi trafficking > target membrane fusion > membrane fusion complexes
Child terms with annotated genes: Vesicle trafficking > post-Golgi trafficking > target membrane fusion > membrane fusion complexes > Qc-type SNARE components > SYP5-group component (4); Vesicle trafficking > post-Golgi trafficking > target membrane fusion > membrane fusion complexes > Qc-type SNARE components > SYP6-group component (3); Vesicle trafficking > post-Golgi trafficking > target membrane fusion > membrane fusion complexes > Qc-type SNARE components > SYP7-group component (5); Vesicle trafficking > post-Golgi trafficking > target membrane fusion > membrane fusion complexes > Qc-type SNARE components > Bs14-group component (3); Vesicle trafficking > post-Golgi trafficking > target membrane fusion > membrane fusion complexes > Qc-type SNARE components > SFT12-group component (3)

Vesicle trafficking > post-Golgi trafficking > target membrane fusion > membrane fusion complexes > Qc-type SNARE components > SYP5-group component (4):
- BolC2t09678H
- BolC5t30166H
- BolC6t40361H
- BolC8t52003H

Vesicle trafficking > post-Golgi trafficking > target membrane fusion > membrane fusion complexes > Qc-type SNARE components > SYP6-group component (3):
BolC5t31469H, BolC7t42188H, BolC3t19791H

Vesicle trafficking > post-Golgi trafficking > target membrane fusion > membrane fusion complexes > Qc-type SNARE components > SYP7-group component (5):
- BolC1t05434H
- BolC3t19247H
- BolC3t19250H
- BolC5t34492H
- BolC8t51215H

Vesicle trafficking > post-Golgi trafficking > target membrane fusion > membrane fusion complexes > Qc-type SNARE components > Bs14-group component (3):
- BolC8t50974H
- BolC8t48206H
- BolC6t37682H

Vesicle trafficking > post-Golgi trafficking > target membrane fusion > membrane fusion complexes > Qc-type SNARE components > SFT12-group component (3):
- BolC5t31494H
- BolC3t19806H
- BolC7t42159H
